# Amino sugar and nucleotide sugar metabolism - Pseudoalteromonas piratica
KEGG pathway pseo00520
Organism: Pseudoalteromonas piratica (Prokaryotes > Bacteria > other Gammaproteobacteria > Pseudoalteromonas)
Projected from a reference pathway through KEGG orthologs, so not all of it need apply to this organism.
Class: Metabolism > Glycan biosynthesis and metabolism

UDP-MurNAc biosynthesis, Fru-6P => UDP-MurNAc (module M00995, complete in this genome)
(1) D-Fructose 6-phosphate => D-Glucosamine 6-phosphate. L-Glutamine + D-Fructose 6-phosphate <=> L-Glutamate + D-Glucosamine 6-phosphate (R00768, EC 2.6.1.16). Catalysed by glutamine---fructose-6-phosphate transaminase (isomerizing): OM33_02735.
(2) D-Glucosamine 6-phosphate <=> alpha-D-Glucosamine 1-phosphate. alpha-D-Glucosamine 1-phosphate <=> D-Glucosamine 6-phosphate (R02060, EC 5.4.2.10). Catalysed by phosphoglucosamine mutase: glmM (OM33_08340).
(3) alpha-D-Glucosamine 1-phosphate => N-Acetyl-alpha-D-glucosamine 1-phosphate. Acetyl-CoA + alpha-D-Glucosamine 1-phosphate <=> CoA + N-Acetyl-alpha-D-glucosamine 1-phosphate (R05332, EC 2.3.1.157). Catalysed by bifunctional UDP-N-acetylglucosamine pyrophosphorylase / glucosamine-1-phosphate N-acetyltransferase: glmU (OM33_02720).
(4) N-Acetyl-alpha-D-glucosamine 1-phosphate => UDP-N-acetyl-alpha-D-glucosamine. UTP + N-Acetyl-alpha-D-glucosamine 1-phosphate <=> Diphosphate + UDP-N-acetyl-alpha-D-glucosamine (R00416, EC 2.7.7.23). Catalysed by bifunctional UDP-N-acetylglucosamine pyrophosphorylase / glucosamine-1-phosphate N-acetyltransferase: glmU.
(5) UDP-N-acetyl-alpha-D-glucosamine => UDP-N-acetyl-3-(1-carboxyvinyl)-D-glucosamine. Phosphoenolpyruvate + UDP-N-acetyl-alpha-D-glucosamine <=> UDP-N-acetyl-3-(1-carboxyvinyl)-D-glucosamine + Orthophosphate (R00660, EC 2.5.1.7). Catalysed by UDP-N-acetylglucosamine 1-carboxyvinyltransferase: OM33_01935.
(6) UDP-N-acetyl-3-(1-carboxyvinyl)-D-glucosamine => UDP-N-acetylmuramate. UDP-N-acetylmuramate + NAD+ <=> UDP-N-acetyl-3-(1-carboxyvinyl)-D-glucosamine + NADH + H+ (R03191, EC 1.3.1.98). Catalysed by UDP-N-acetylmuramate dehydrogenase: OM33_03795. Alternatively: UDP-N-acetylmuramate + NADP+ <=> UDP-N-acetyl-3-(1-carboxyvinyl)-D-glucosamine + NADPH + H+ (R03192, EC 1.3.1.98). Catalysed by UDP-N-acetylmuramate dehydrogenase: OM33_03795.

UDP-MurNAc biosynthesis, anhMurNAc => UDP-MurNAc (module M00996, complete in this genome)
(1) 1,6-Anhydro-N-acetyl-beta-muramate => N-Acetylmuramic acid 6-phosphate. ATP + 1,6-Anhydro-N-acetyl-beta-muramate + H2O <=> ADP + N-Acetylmuramic acid 6-phosphate (R12755, EC 2.7.1.170). Catalysed by anhydro-N-acetylmuramic acid kinase: OM33_15405.
(2) N-Acetylmuramic acid 6-phosphate => N-Acetylmuramate. N-Acetylmuramic acid 6-phosphate + H2O <=> N-Acetylmuramate + Orthophosphate (R11785, EC 3.1.3.105). Catalysed by N-acetyl-D-muramate 6-phosphate phosphatase: OM33_10605.
(3) N-Acetylmuramate => N-Acetylmuramic acid alpha-1-phosphate. N-Acetylmuramate + ATP <=> N-Acetylmuramic acid alpha-1-phosphate + ADP (R11024, EC 2.7.1.221). Catalysed by N-acetylmuramate 1-kinase: OM33_06215.
(4) N-Acetylmuramic acid alpha-1-phosphate => UDP-N-acetylmuramate. N-Acetylmuramic acid alpha-1-phosphate + UTP <=> UDP-N-acetylmuramate + Diphosphate (R11025, EC 2.7.7.99). Catalysed by N-acetyl-alpha-D-muramate 1-phosphate uridylyltransferase: OM33_06220.

UDP-Glc biosynthesis, Glc => UDP-Glc (module M00549, complete in this genome)
(1) alpha-D-Glucose => alpha-D-Glucose 6-phosphate. ATP + alpha-D-Glucose <=> ADP + alpha-D-Glucose 6-phosphate (R01786, EC 2.7.1.2). Catalysed by glucokinase: OM33_09850; glucokinase: OM33_20640.
(2) alpha-D-Glucose 6-phosphate <=> D-Glucose 1-phosphate. D-Glucose 1-phosphate <=> alpha-D-Glucose 6-phosphate (R00959, EC 5.4.2.2). Catalysed by phosphoglucomutase: OM33_10885.
(3) D-Glucose 1-phosphate <=> UDP-glucose. UTP + D-Glucose 1-phosphate <=> Diphosphate + UDP-glucose (R00289, EC 2.7.7.9). Catalysed by UTP--glucose-1-phosphate uridylyltransferase: OM33_06985, OM33_09895, OM33_12565.

UDP-GlcA/GalA biosynthesis, UDP-Glc => UDP-GlcA => UDP-GalA (module M00999, complete in this genome)
(1) UDP-glucose => UDP-glucuronate. UDP-glucose + H2O + 2 NAD+ <=> UDP-glucuronate + 2 NADH + 2 H+ (R00286, EC 1.1.1.22). Catalysed by UDPglucose 6-dehydrogenase: OM33_09900, OM33_18220.
(2) UDP-glucuronate <=> UDP-D-galacturonate (R01385, EC 5.1.3.6). Catalysed by UDP-glucuronate 4-epimerase: OM33_18225.

Further reactions
* D-Mannose 6-phosphate <=> D-Mannose 1-phosphate (R01818, EC 5.4.2.8). Catalysed by phosphomannomutase: OM33_05095.
* UDP-glucose <=> UDP-alpha-D-galactose (R00291, EC 5.1.3.2). Catalysed by UDP-glucose 4-epimerase: OM33_05240.
* D-Glucosamine 6-phosphate => D-Fructose 6-phosphate. D-Glucosamine 6-phosphate + H2O <=> D-Fructose 6-phosphate + Ammonia (R00765, EC 3.5.99.6). Catalysed by glucosamine-6-phosphate deaminase: OM33_11635.
* UDP-N-acetyl-alpha-D-glucosamine <=> UDP-N-acetyl-D-mannosamine (R00420, EC 5.1.3.14). Catalysed by UDP-N-acetylglucosamine 2-epimerase (non-hydrolysing): OM33_05090.
* Chitin => N-Acetyl-D-glucosamine. Chitin + H2O <=> N-Acetyl-D-glucosamine + Chitin (R01206, EC 3.2.1.14). Catalysed by chitinase: OM33_12515.
* N-Acetyl-D-glucosamine 6-phosphate => D-Glucosamine 6-phosphate. N-Acetyl-D-glucosamine 6-phosphate + H2O <=> D-Glucosamine 6-phosphate + Acetate (R02059, EC 3.5.1.25). Catalysed by N-acetylglucosamine-6-phosphate deacetylase: OM33_11645.
* N-Acetyl-D-glucosamine => N-Acetyl-D-glucosamine 6-phosphate. Protein N(pi)-phospho-L-histidine + N-Acetyl-D-glucosamine <=> Protein histidine + N-Acetyl-D-glucosamine 6-phosphate (R05199, EC 2.7.1.193). Catalysed by sugar PTS system EIIA component: OM33_09680.
* N-Acetyl-D-glucosamine => N-Acetyl-alpha-D-glucosamine 1-phosphate. N-Acetyl-D-glucosamine + ATP <=> N-Acetyl-alpha-D-glucosamine 1-phosphate + ADP (R08968, EC 2.7.1.162, 2.7.1.-). Catalysed by N-acetylmuramate 1-kinase: OM33_06215.
* D-Glucosamine => D-Glucosamine 6-phosphate. ATP + D-Glucosamine <=> ADP + D-Glucosamine 6-phosphate (R01961, EC 2.7.1.8). Catalysed by glucosamine kinase: OM33_11650.
* Chitin => Chitobiose. Chitin + H2O <=> Chitobiose + Chitin (R02334, EC 3.2.1.14). Catalysed by chitinase: OM33_12515.
* Chitobiose => N-Acetyl-D-glucosamine. Chitobiose + H2O <=> 2 N-Acetyl-D-glucosamine (R00022, EC 3.2.1.52). Catalysed by beta-N-acetylhexosaminidase: OM33_17105; hexosaminidase: OM33_01600, OM33_20315, OM33_20645.
* N-Acetylmuramate => N-Acetylmuramic acid 6-phosphate. N-Acetylmuramate + Protein N(pi)-phospho-L-histidine <=> N-Acetylmuramic acid 6-phosphate + Protein histidine (R08559, EC 2.7.1.192). Catalysed by sugar PTS system EIIA component: OM33_09680.
* alpha-D-Glucose 6-phosphate <=> beta-D-Fructose 6-phosphate (R02740, EC 5.3.1.9). Catalysed by glucose-6-phosphate isomerase: OM33_06700, pgi (OM33_09530).
* alpha-D-Glucose 6-phosphate <=> D-Fructose 6-phosphate (R13199, EC 5.3.1.9). Catalysed by glucose-6-phosphate isomerase: OM33_06700, pgi.
* D-Glucose 1-phosphate <=> ADP-glucose. ATP + D-Glucose 1-phosphate <=> Diphosphate + ADP-glucose (R00948, EC 2.7.7.27). Catalysed by glucose-1-phosphate adenylyltransferase: glgC (OM33_16330).
* D-Glucose 1-phosphate => dTDP-glucose. dTTP + D-Glucose 1-phosphate <=> Diphosphate + dTDP-glucose (R02328, EC 2.7.7.24). Catalysed by glucose-1-phosphate thymidylyltransferase: OM33_09945.
* D-Fructose => D-Fructose 6-phosphate. ATP + D-Fructose <=> ADP + D-Fructose 6-phosphate (R00760, EC 2.7.1.4). Catalysed by fructokinase: OM33_16805, OM33_19890.
* D-Glucose => alpha-D-Glucose 6-phosphate. Protein N(pi)-phospho-L-histidine + D-Glucose <=> Protein histidine + alpha-D-Glucose 6-phosphate (R02738, EC 2.7.1.199). Catalysed by sugar PTS system EIIA component: OM33_09680.

Modules complete in this genome
* UDP-Glc biosynthesis, Glc => UDP-Glc (M00549)
* UDP-GlcNAc biosynthesis, prokaryotes, Fru-6P => UDP-GlcNAc (M00909)
* UDP-MurNAc biosynthesis, Fru-6P => UDP-MurNAc (M00995)
* UDP-GlcA/GalA biosynthesis, UDP-Glc => UDP-GlcA => UDP-GalA (M00999)
* UDP-MurNAc biosynthesis, anhMurNAc => UDP-MurNAc (M00996)
